Peptidoglycan degradation in Pantoea alhagi

Class: Cell wall degradation. Proteins placed by automatic annotation (unreviewed entries).

Member. Genes: mpaA (B1H58_17130, A0A1W6BB95)
  L-alanyl-gamma-D-glutamyl-meso-2,6-diaminopimelate + H2O = L-alanyl-D-glutamate + meso-2,6-diaminopimelate [RHEA:28398]
